# Amino acid metabolism > degradation > gamma-aminobutyrate (GABA) > gamma-hydroxybutyrate formation > bifunctional gamma-hydroxybutyrate dehydrogenase and glyoxylate reductase

Organism: Cenchrus purpureus
Source: MapMan bin assignment (PLAZA 5.0)

Genes assigned to this bin (5):
- GWHGAORA024058
- GWHGAORA043737
- GWHGAORA059468
- GWHGAORA032620
- GWHGAORA043732

Identifier: 4.2.2.3.1
Parent bin: Amino acid metabolism > degradation > gamma-aminobutyrate (GABA) > gamma-hydroxybutyrate formation
